FAD biosynthesis in Thomasclavelia ramosa DSM 1402

Class: Cofactor biosynthesis. Proteins placed by automatic annotation (unreviewed entries).

Sub-pathway: FAD from FMN
Step 1 of 1: FAD synthase (EC 2.7.7.2); riboflavin kinase (EC 2.7.1.26). Genes: ribF (CLORAM_02412, B0N729)
  FMN + ATP + H(+) = FAD + diphosphate [RHEA:17237]
  riboflavin + ATP = FMN + ADP + H(+) [RHEA:14357]
